Trehalose biosynthesis in Aurantiacibacter spongiae

Class: Glycan biosynthesis. Proteins placed by automatic annotation (unreviewed entries).

Member: trehalose-phosphatase (EC 3.1.3.12). Genes: otsB (EG799_13415, A0A3N5DLE4)
  alpha,alpha-trehalose 6-phosphate + H2O = alpha,alpha-trehalose + phosphate [RHEA:23420]
